myo-inositol biosynthesis

Organism: Solanum lycopersicum
Source: LycoCyc Gramene table (computationally predicted pathway/genome database)

Steps:
1. D-glucopyranose 6-phosphate => 1D-myo-inositol 3-monophosphate (EC 5.5.1.4; MYO-INOSITOL-1-PHOSPHATE-SYNTHASE-RXN)
   enzyme: Inositol-3-phosphate synthase, encoded by SGN-U577578, SGN-U593480, SGN-U581270
2. 1D-myo-inositol 3-monophosphate + H2O => myo-inositol + phosphate (EC 3.1.3.25; MYO-INOSITOL-1OR-4-MONOPHOSPHATASE-RXN)
   enzyme: Inositol-1-monophosphatase, encoded by SGN-U576653

Genes (4): SGN-U577578, SGN-U593480, SGN-U581270, SGN-U576653

Identifier: PWY-2301
Pathway class: Cyclitol Biosynthesis
Evidence in the reference record: computational

Summary (from the reference record of this pathway):
Inositol is the generic name for 1,2,3,4,5,6-cyclohexanehexol. Epimerization of the six hydroxyl groups results in nine stereoisomers. myo-Inositol is the physiologically most common tereoisomer and is abundantly (but not universally) distributed throughout much of the biological system. myo-Inositol is an essential polyol in eukaryotes, where its phospholipid derivative phosphatidylinositol (PI) is an important constituent of phospholipid membranes. PI is also cleaved by phospholipase C to generate inositol phosphate (IP) and diacyglycerol, both of which are central cell signalling molecules. In prokaryotes inositol is not as widely spread as in eukaryotes. While it is commonly found in archaebacteria, where its derivatives serve an important role in osmotic protection at high temperatures [PMID 12220406], it is absent (or present in very low amounts) from most eubacteria, with the exception of the Actinomycetales group, which includes the streptomycetes, corynebacteria and mycobacteria. In these organisms a phosphorylated inositol is an intermediate in the synthesis of a major thiol called mycothiol [PMID 11544359]. Mycothiol is important in maintaining the redox balance in the cell, in protection from oxidative stress, and in cysteine storage. In addition, the corynebacteria and mycobacteria produce several cell wall lipoglycans from PI. In these compounds the lipid moieties which are attached to the PI act as anchors in the cell envelope. PI-containing molecules have been shown to be essential for growth of the fast-growing species Mycobacterium smegmatis, as mutants lacking PI synthase are not viable [PMID 10889206]. In most other eubacteria inositol compounds (small soluble molecules or lipids) are undetected or represent very minor components. Earlier work found that various strains of Escherichia coli, Salmonella enterica enterica serovar Typhimurium and Pseudomonas sp. did not contain any PI [PMID 4552305, 844323]. Later work discovered readily measurable amounts of PI and PI synthase in Pseudomonas syringae, Pantoea agglomerans, and Ice+ strains of Escherichia coli (these are strains that promote ice-nucleation) [PMID 1848220]. However, phosphatidylinositol in these Escherichia coli strains represents less than 0.01% of total phospholipid in the cells [PMID 1848220]. In all myo-inositol-producing organisms studied to date myo-inositol is produced via dephosphorylation of L-myo-inositol 1-phosphate, which is generated from glucose 6-phosphate in a rate-limiting step by L-myo-inositol 1-phosphate synthase (MIPS).
